Organism: Chaetura pelagica. Proteins placed by automatic annotation (unreviewed entries).

Other members. Genes: M959_01045 (A0A093DKV8)

Pathway: heparan sulfate biosynthesis (glycan metabolism) in Chaetura pelagica.
